One subsystem of 9838 (GEMsforTrophicLevels), a genome-scale metabolic model of Camelus dromedarius: 105 reactions and 109 genes.

1. HMR_0448, EC 2.7.1.30
   ATP + glycerol -> ADP + H+ + sn-glycerol-3-phosphate  (mitochondria)
   Genes: LOC105106976 or GK2 or GK or GK5
   Evidence: PMID 6316940

2. HMR_0579, EC 2.3.1.15
   sn-glycerol-3-phosphate + acyl-CoA pool -> CoA + 1-acylglycerol-3P pool  (mitochondria)
   Genes: GPAT3 or GPAM or GPAT2 or GPAT4
   Evidence: PMID 12573444, 17170135, 17389595

3. HMR_0580, EC 2.3.1.51
   1-acylglycerol-3P pool + acyl-CoA pool -> CoA + phosphatidate-CL pool  (mitochondria)
   Genes: AGPAT2 or ABHD5 or AGPAT4 or AGPAT3 or LCLAT1 or MBOAT2 or MBOAT1 or AGPAT1 or AGPAT5
   Evidence: PMID 16620771

4. HMR_0581, EC 2.7.7.41
   CTP + H+ + phosphatidate-CL pool -> CDP-diacylglycerol-CL pool + PPi  (mitochondria)
   Genes: CDS1 or CDS2
   Evidence: PMID 1330695, 9115637

5. CDP-Diacylglycerol-Glycerol-3-Phosphate 3-Phosphatidyltransferase, EC 2.7.8.5
   CDP-diacylglycerol-CL pool + sn-glycerol-3-phosphate -> CMP + H+ + PGP-CL pool  (mitochondria)
   Genes: PGS1
   Evidence: PMID 10799718, 12531542, 566612

6. HMR_0584, EC 3.1.3.27
   H2O + PGP-CL pool -> PG-CL pool + Pi  (mitochondria)
   Evidence: PMID 10799718, 12531542, 566612

7. CDP-Diacylglycerol:Phosphatidylglycerol 3-Phosphatidyltransferase, EC 2.7.8.-
   CDP-diacylglycerol-CL pool + PG-CL pool -> CL pool + CMP + H+  (mitochondria)
   Genes: CRLS1
   Evidence: PMID 10799718, 12531542, 1550861, 566612, 7833797

8. HMR_0481, EC 1.1.1.8
   DHAP + H+ + NADH -> NAD+ + sn-glycerol-3-phosphate  (peroxisome)
   Genes: GPD1 or GPD1L
   Evidence: PMID 17045662, 7772607

9. HMR_0484
   CDP-glycerol + H2O <-> CMP + 2 H+ + sn-glycerol-3-phosphate  (cytosol)
   Genes: ADPRM

10. HMR_0483, EC 1.1.5.3
   sn-glycerol-3-phosphate [cytosol] + ubiquinone [mitochondria] -> DHAP [cytosol] + ubiquinol [mitochondria]
   Genes: GPD2
   Evidence: PMID 11955283, 2115809, 2923620, 3338458, 340460, 8401296, 8549872, 8579375, 9171333, 9244403, 9559543

11. HMR_0478, EC 1.1.1.94
   DHAP + H+ + NADPH -> NADP+ + sn-glycerol-3-phosphate  (cytosol)
   Genes: GPD1
   Evidence: PMID 16460752

12. HMR_0482, EC 1.1.5.3
   FAD + sn-glycerol-3-phosphate -> DHAP + FADH2  (cytosol)
   Genes: GPD2

13. HMR_0479, EC 1.1.1.8
   DHAP + H+ + NADH -> NAD+ + sn-glycerol-3-phosphate  (cytosol)
   Genes: GPD1 or GPD1L
   Evidence: PMID 17045662, 7772607

14. Phosphatidyl-CMP: Glycerophosphate Phosphatidyltransferase, EC 2.7.8.11
   sn-glycerol-3-phosphate + CDP-diacylglycerol-CL pool -> CMP + H+ + PGP-CL pool  (cytosol)
   Genes: PGS1
   Evidence: PMID 10799718

15. Phosphatidylglycerol Phosphate Phosphatase (Homo Sapiens), EC 3.1.3.27
   H2O + PGP-CL pool -> Pi + PG-CL pool  (cytosol)
   Genes: PTPMT1
   Evidence: PMID 10799718

16. Cardiolipin Synthase (Homo Sapiens), EC 2.3.1.21
   PG-CL pool + CDP-diacylglycerol-CL pool -> CL pool + CMP + H+  (cytosol)
   Genes: CRLS1
   Evidence: PMID 10799718

17. Alkaline Phosphatase, EC 3.1.3.1
   DHAP + H2O -> Pi + glycerone  (cytosol)
   Genes: ENSCDRG00005007357 or LOC105096311 or ALPL
   Evidence: PMID 3042787

18. HMR_0589, EC 2.3.1.51
   1-acylglycerol-3P pool + acyl-CoA pool -> CoA + phosphatidate-LD-PC pool  (cytosol)
   Genes: AGPAT2 or ABHD5 or AGPAT4 or AGPAT3 or LCLAT1 or MBOAT2 or MBOAT1 or AGPAT1 or AGPAT5
   Evidence: PMID 16620771

19. Phosphatidate Phosphatase, EC 3.1.3.4
   H2O + phosphatidate-LD-PC pool -> 1,2-diacylglycerol-LD-PC pool + Pi  (cytosol)
   Genes: PLPPR4 or LPIN1 or PLPP1 or LPIN2 or LPIN3 or PLPPR2 or PLPP3 or PLPP5 or PLPP4 or PLPP2
   Evidence: PMID 8403799, 9370313

20. Diacylglycerol Cholinephosphotransferase, EC 2.7.8.2
   1,2-diacylglycerol-LD-PC pool + CDP-choline -> CMP + H+ + PC-LD pool  (cytosol)
   Genes: CEPT1 or ENSCDRG00005006272 or ENSCDRG00005009609 or CHPT1
   Evidence: PMID 3029085, 6295501

21. HMR_0623, EC 2.7.8.29
   PC-LD pool + serine -> choline + PS-LD pool  (cytosol)
   Genes: PTDSS1
   Evidence: PMID 10718344, 10600531

22. HMR_0636, EC 2.7.1.32
   ATP + choline -> ADP + H+ + phosphocholine  (cytosol)
   Genes: CHKB or CHKA
   Evidence: PMID 11964179, 1618328, 199433, 9370318

23. HMR_0638, EC 2.7.7.15
   CTP + H+ + phosphocholine -> CDP-choline + PPi  (cytosol)
   Genes: PCYT1A or PCYT1B
   Evidence: PMID 10480912, 2557076, 8385107, 9593753

24. HMR_0468, EC 2.7.8.2
   1,2-diacylglycerol-bile-PC pool + CDP-choline -> bile-PC pool + CMP + H+  (cytosol)
   Genes: CEPT1 or ENSCDRG00005006272 or ENSCDRG00005009609 or CHPT1
   Evidence: PMID 3029085, 6295501

25. HMR_8424, EC 3.1.3.75
   H2O + phosphocholine -> choline + Pi  (cytosol)
   Genes: PHOSPHO1

26. HMR_0640, EC 2.3.1.6
   acetyl-CoA + choline -> acetylcholine + CoA  (cytosol)
   Genes: CHAT

27. Acetylcholinesterase, EC 3.1.1.7, 3.1.1.8
   acetylcholine + H2O -> acetate + choline + H+  (cytosol)
   Genes: BCHE or ACHE

28. HMR_0627, EC 4.1.1.65
   H+ + PS-LD pool -> CO2 + PE-LD pool  (cytosol)
   Genes: PISD

29. HMR_0622, EC 2.7.8.29
   PE-LD pool + serine -> ethanolamine + PS-LD pool  (cytosol)
   Genes: ENSCDRG00005007300
   Evidence: PMID 15052332

30. HMR_0647, EC 4.3.1.7
   ethanolamine -> acetaldehyde + H+ + NH3  (cytosol)

31. HMR_0648, EC 2.7.1.82
   ATP + ethanolamine -> ADP + ethanolamine-phosphate + H+  (cytosol)
   Genes: CHKB or CHKA or ETNK2 or ETNK1
   Evidence: PMID 216713, 9370318

32. HMR_0649, EC 3.1.3.75
   ethanolamine-phosphate + H2O -> ethanolamine + Pi  (cytosol)
   Genes: PHOSPHO1
   Evidence: PMID 14983068

33. HMR_0651, EC 2.7.7.14
   CTP + ethanolamine-phosphate + H+ -> CDP-ethanolamine + PPi  (cytosol)
   Genes: PCYT2
   Evidence: PMID 8385107

34. Ethanolaminephosphotransferase, EC 2.7.8.1
   1,2-diacylglycerol-LD-PE pool + CDP-ethanolamine -> CMP + H+ + PE-LD pool  (cytosol)
   Genes: CEPT1 or ENSCDRG00005006272 or ENSCDRG00005009609 or SELENOI
   Evidence: PMID 17132865

35. Phospholipase D, EC 3.1.4.4
   H2O + PE-LD pool -> ethanolamine + H+ + phosphatidate-LD-PE pool  (cytosol)
   Genes: ENSCDRG00005001583 or PLD1 or PLD3 or PLD2
   Evidence: PMID 1869526

36. Phosphatidate Phosphatase, EC 3.1.3.4
   H2O + phosphatidate-LD-PE pool -> 1,2-diacylglycerol-LD-PE pool + Pi  (cytosol)
   Genes: PLPPR4 or LPIN1 or PLPP1 or LPIN2 or LPIN3 or PLPPR2 or PLPP3 or PLPP5 or PLPP4 or PLPP2
   Evidence: PMID 8403799, 9370313

37. HMR_0643, EC 3.1.1.4
   H2O + PE-LD pool -> 1-acyl-PE pool + H+ + fatty acid pool  (cytosol)
   Genes: PLA2G2E or PLA2G2A or PLA2G5 or PLA2G2D or PLA2G2F or PLA2G2C or PLA2G12A or PLA2G6 or PLA2G12B or PLB1 or PLA2G3 or ENSCDRG00005013514 or PLA2G4A or PLA2G1B or PLA2G4F or PLA2G4D or PLA2G4E or PLA2G4B or PLAAT3

38. HMR_0644, EC 2.3.1.23
   1-acyl-PE pool + acyl-CoA pool -> CoA + PE-LD pool  (cytosol)
   Genes: LPCAT2 or LPCAT4 or LPCAT1

39. S-Adenosyl-L-Methionine:Phosphatidylethanolamine N-Methyltransferase, EC 2.1.1.17
   PE-LD pool + SAM -> H+ + PE-NME-LD pool + SAH  (cytosol)
   Genes: PEMT

40. S-Adenosyl-L-Methionine:Phosphatidyl-N-Methylethanolamine N-Methyltransferase, EC 2.1.1.17
   PE-NME-LD pool + SAM -> H+ + PPE-NME2-LD pool + SAH  (cytosol)
   Genes: PEMT
   Evidence: PMID 12431977

41. S-Adenosyl-L-Methionine:Phosphatidyl-N-Dimethylethanolamine N-Methyltransferase, EC 2.1.1.17
   PPE-NME2-LD pool + SAM -> H+ + PC-LD pool + SAH  (cytosol)
   Genes: PEMT
   Evidence: PMID 12431977

42. Phospholipase D, EC 3.1.4.4
   H2O + PC-LD pool -> choline + H+ + phosphatidate-LD-PC pool  (cytosol)
   Genes: ENSCDRG00005001583 or PLD1 or PLD3 or PLD2 or PLD6
   Evidence: PMID 10425394, 10818442, 1869526

43. HMR_0630, EC 3.1.1.4
   H2O + PC-LD pool -> 2-lysolecithin pool + H+ + fatty acid pool  (cytosol)
   Genes: PLA2G2E or PLA2G2A or PLA2G5 or PLA2G2D or PLA2G2F or PLA2G2C or PLA2G12A or PLA2G6 or PLA2G12B or PLB1 or PLA2G3 or ENSCDRG00005013514 or PLA2G4A or PLA2G1B or PLA2G4F or PLA2G4D or PLA2G4E or PLA2G4B or PLAAT3
   Evidence: PMID 11275266, 14744027, 7356635

44. HMR_0632, EC 2.3.1.23
   2-lysolecithin pool + acyl-CoA pool -> CoA + PC-LD pool  (cytosol)
   Genes: LPCAT2 or LPCAT4 or LPCAT1

45. HMR_0633, EC 3.1.1.5
   2-lysolecithin pool + H2O -> H+ + sn-glycerol-3-PC + fatty acid pool  (cytosol)
   Genes: LYPLA2 or CLC or ASPG or CLCF1 or PLB1 or PNPLA8 or PNPLA6 or PLA2G4A or PLA2G15 or LYPLA1 or PNPLA7

46. HMR_0635, EC 3.1.4.2
   H2O + sn-glycerol-3-PC -> choline + H+ + sn-glycerol-3-phosphate  (cytosol)
   Genes: GPCPD1

47. Sn-Glycero-3-Phosphocholine Cholinephosphohydrolase, EC 3.1.4.38
   H2O + sn-glycerol-3-PC -> glycerol + H+ + phosphocholine  (cytosol)
   Genes: ENPP6

48. HMR_0450, EC 2.7.1.30
   ATP + glycerol -> ADP + H+ + sn-glycerol-3-phosphate  (cytosol)
   Genes: LOC105106976 or GK2 or GK or GK5
   Evidence: PMID 15845384, 6316940

49. Glycerophosphocholine Phosphodiesterase, EC 3.1.4.2
   H2O + sn-glycerol-3-PC -> choline + H+ + Glycerol 2-Phosphate  (cytosol)
   Genes: GPCPD1
   Evidence: PMID 182119, 3829393

50. HMR_7597
   alkyl-glycerone-3-phosphate + 2 H+ + NADPH + fatty acid pool -> 2-acyl-1-alkyl-sn-glycero-3-phosphate + H2O + NADP+  (cytosol)

51. HMR_0645, EC 3.1.1.5
   1-acyl-PE pool + H2O -> H+ + sn-glycerol-3-PE + fatty acid pool  (cytosol)
   Genes: LYPLA2 or CLC or ASPG or CLCF1 or PLB1 or PNPLA8 or PNPLA6 or PLA2G4A or PLA2G15 or LYPLA1 or PNPLA7

52. HMR_0646, EC 3.1.4.2
   H2O + sn-glycerol-3-PE -> ethanolamine + H+ + sn-glycerol-3-phosphate  (cytosol)
   Genes: GPCPD1

53. HMR_0615, EC 2.7.8.1
   1,2-diacylglycerol-LD-PS pool + CDP-ethanolamine -> CMP + H+ + PE-PS-LD pool  (cytosol)
   Genes: CEPT1 or ENSCDRG00005006272 or ENSCDRG00005009609 or SELENOI
   Evidence: PMID 17132865

54. HMR_0616, EC 4.1.1.65
   CO2 + PE-PS-LD pool -> H+ + PS-LD pool  (cytosol)
   Genes: PISD
   Evidence: PMID 15052332, 6859873, 9211308

55. HMR_0660, EC 3.1.4.4
   H2O + PS-LD pool -> H+ + phosphatidate-LD-PS pool + serine  (cytosol)
   Genes: ENSCDRG00005001583 or PLD1 or PLD3 or PLD2
   Evidence: PMID 11182251

56. HMR_0599, EC 3.1.3.4
   H2O + phosphatidate-LD-PS pool -> 1,2-diacylglycerol-LD-PS pool + Pi  (cytosol)
   Genes: PLPPR4 or LPIN1 or PLPP1 or LPIN2 or LPIN3 or PLPPR2 or PLPP3 or PLPP5 or PLPP4 or PLPP2
   Evidence: PMID 8403799, 9370313

57. HMR_4627, EC 2.1.1.103
   ethanolamine-phosphate + SAM -> H+ + N-methylethanolamine-phosphate + SAH  (cytosol)
   Genes: LOC105096090
   Evidence: PMID 2403362

58. HMR_4838, EC 2.1.1.103
   N-methylethanolamine-phosphate + SAM -> 2 H+ + phosphodimethylethanolamine + SAH  (cytosol)
   Genes: LOC105096090
   Evidence: PMID 2403362

59. HMR_4839, EC 2.1.1.103
   phosphodimethylethanolamine + SAM -> phosphocholine + SAH  (cytosol)
   Genes: LOC105096090
   Evidence: PMID 2403362

60. HMR_0590, EC 2.3.1.51
   1-acylglycerol-3P pool + acyl-CoA pool -> CoA + phosphatidate-LD-PE pool  (cytosol)
   Genes: AGPAT2 or ABHD5 or AGPAT4 or AGPAT3 or LCLAT1 or MBOAT2 or MBOAT1 or AGPAT1 or AGPAT5
   Evidence: PMID 16620771

61. HMR_0591, EC 2.3.1.51
   1-acylglycerol-3P pool + acyl-CoA pool -> CoA + phosphatidate-LD-PS pool  (cytosol)
   Genes: AGPAT2 or ABHD5 or AGPAT4 or AGPAT3 or LCLAT1 or MBOAT2 or MBOAT1 or AGPAT1 or AGPAT5
   Evidence: PMID 16620771

62. HMR_0592, EC 2.3.1.51
   1-acylglycerol-3P pool + acyl-CoA pool -> CoA + phosphatidate-LD-PI pool  (cytosol)
   Genes: AGPAT2 or ABHD5 or AGPAT4 or AGPAT3 or LCLAT1 or MBOAT2 or MBOAT1 or AGPAT1 or AGPAT5
   Evidence: PMID 16620771

63. HMR_0600, EC 3.1.3.4
   H2O + phosphatidate-LD-PI pool -> 1,2-diacylglycerol-LD-PI pool + Pi  (cytosol)
   Genes: PLPPR4 or LPIN1 or PLPP1 or LPIN2 or LPIN3 or PLPPR2 or PLPP3 or PLPP5 or PLPP4 or PLPP2
   Evidence: PMID 8403799, 9370313

64. HMR_0607, EC 2.7.7.41
   CDP-diacylglycerol-LD-PI pool + PPi <-> CTP + H+ + phosphatidate-LD-PI pool  (cytosol)
   Genes: CDS1 or CDS2
   Evidence: PMID 1330695, 9370329

65. Phosphatidate Cytidylyltransferase, EC 2.7.7.41
   CTP + H+ + phosphatidate-LD-PI pool -> CDP-diacylglycerol-LD-PI pool + PPi  (cytosol)
   Genes: CDS1 or CDS2

66. HMR_0610, EC 2.7.8.11
   CDP-diacylglycerol-LD-PI pool + inositol -> CMP + H+ + PI pool  (cytosol)
   Genes: CDIPT
   Evidence: PMID 9370331

67. 1-Acylglycerol-3-Phosphate O-Acyltransferase, EC 2.3.1.51
   1-acylglycerol-3P pool + acyl-CoA pool -> CoA + phosphatidate-LD-SM pool  (cytosol)
   Genes: AGPAT2 or ABHD5 or AGPAT4 or AGPAT3 or LCLAT1 or MBOAT2 or MBOAT1 or AGPAT1 or AGPAT5
   Evidence: PMID 16620771

68. Phosphatidate Phosphatase, EC 3.1.3.4
   H2O + phosphatidate-LD-SM pool -> 1,2-diacylglycerol-LD-SM pool + Pi  (cytosol)
   Genes: PLPPR4 or LPIN1 or PLPP1 or LPIN2 or LPIN3 or PLPPR2 or PLPP3 or PLPP5 or PLPP4 or PLPP2
   Evidence: PMID 8403799, 9370313

69. HMR_0594, EC 2.3.1.51
   1-acylglycerol-3P-bile-PC pool + acyl-CoA-bile-PC pool -> CoA + phosphatidate-bile-PC pool  (cytosol)
   Genes: AGPAT2 or ABHD5 or AGPAT4 or AGPAT3 or LCLAT1 or MBOAT2 or MBOAT1 or AGPAT1 or AGPAT5
   Evidence: PMID 16620771

70. HMR_0602, EC 3.1.3.4
   H2O + phosphatidate-bile-PC pool -> 1,2-diacylglycerol-bile-PC pool + Pi  (cytosol)
   Genes: PLPPR4 or LPIN1 or PLPP1 or LPIN2 or LPIN3 or PLPPR2 or PLPP3 or PLPP5 or PLPP4 or PLPP2
   Evidence: PMID 15258914, 17463059

71. HMR_0613, EC 2.7.8.11
   CDP-diacylglycerol-LD-PI pool + inositol -> CMP + H+ + PI pool  (endoplasmic reticulum)
   Genes: CDIPT
   Evidence: PMID 9370331

72. HMR_7591, EC 1.1.1.2
   NADP+ + 1-acylglycerol-3P pool <-> acylglycerone-phosphate + H+ + NADPH  (cytosol)
   Genes: AKR1A1
   Evidence: PMID 7669785

73. HMR_7594, EC 2.5.1.26
   acylglycerone-phosphate + Hydroxy Alkyl Chain -> alkyl-glycerone-3-phosphate + H+ + fatty acid pool  (peroxisome)
   Genes: AGPS

74. HMR_7601, EC 1.14.99.19
   1-alkyl-2-acylglycerophosphoethanolamine + H+ + NADPH + O2 -> 2 H2O + NADP+ + O-1-alk-1-enyl-2-acyl-sn-glycero-3-phosphoethanolamine  (cytosol)

75. HMR_7612, EC 3.1.1.47
   2-acetyl-1-alkyl-sn-glycero-3-phosphocholine + H2O -> 1-organyl-2-lyso-sn-glycero-3-phosphocholine + acetate + H+  (extracellular)
   Genes: PLA2G7

76. ATP:Glycerone Phosphotransferase, EC 2.7.1.29
   ATP + glycerone -> ADP + DHAP + H+  (extracellular)
   Genes: TKFC

77. HMR_8362, EC 2.3.1.6
   acetylcholine + CoA <-> acetyl-CoA + choline  (nucleus)
   Genes: CHAT

78. HMR_8421, EC 3.1.1.7, 3.1.1.8
   acetylcholine + H2O -> acetate + choline + H+  (extracellular)
   Genes: BCHE or ACHE

79. HMR_8519, EC 3.1.1.47
   2-acetyl-1-alkyl-sn-glycero-3-phosphocholine + H2O -> 1-alkyl-2-lysoglycerol-3-phosphocholine + acetate + H+  (extracellular)
   Genes: PLA2G7

80. HMR_8522
   1-radyl-2-acyl-sn-glycero-3-phosphocholine + H2O -> 1-alkyl-2-lysoglycerol-3-phosphocholine + H+ + fatty acid pool  (cytosol)

81. HMR_8521
   1-alkyl-2-lysoglycerol-3-phosphocholine + acetyl-CoA -> 2-acetyl-1-alkyl-sn-glycero-3-phosphocholine + CoA  (cytosol)
   Genes: LPCAT2 or LPCAT4 or LPCAT1

82. HMR_7611, EC 3.1.1.47
   2-acetyl-1-alkyl-sn-glycero-3-phosphocholine + H2O -> 1-organyl-2-lyso-sn-glycero-3-phosphocholine + acetate + H+  (cytosol)
   Genes: PAFAH2 or PAFAH1B1 or ASPG or PAFAH1B3 or PAFAH1B2

83. HMR_7613, EC 2.3.1.67
   1-organyl-2-lyso-sn-glycero-3-phosphocholine + acetyl-CoA -> 2-acetyl-1-alkyl-sn-glycero-3-phosphocholine + CoA  (cytosol)
   Genes: LPCAT2 or LPCAT1

84. HMR_8518, EC 3.1.1.47
   2-acetyl-1-alkyl-sn-glycero-3-phosphocholine + H2O -> 1-alkyl-2-lysoglycerol-3-phosphocholine + acetate + H+  (cytosol)
   Genes: PAFAH2 or PAFAH1B1 or ASPG or PAFAH1B3 or PAFAH1B2

85. RE3378C, EC 1.14.14.1
   1-alkyl-2-lysoglycerol-3-phosphocholine + H2O -> choline + H+ + 1-Alkyl-Sn-Glycerol 3-Phosphate  (cytosol)

86. RE3039C
   acetyl-CoA + 1-Alkyl-Sn-Glycerol 3-Phosphate <-> CoA + 1-Alkyl-2-Acetyl-Sn-Glycerol 3-Phosphate  (cytosol)

87. Alkylacetylglycerophosphatase, EC 3.1.3.59
   H2O + 1-Alkyl-2-Acetyl-Sn-Glycerol 3-Phosphate <-> 1-alkyl-2-acetyl-sn-glycerol + Pi  (cytosol)
   Evidence: PMID 8786821

88. HMR_8523, EC 3.1.4.4
   H2O + PC-LD pool -> choline + H+ + phosphatidate-LD-PC pool  (Golgi apparatus)
   Genes: ENSCDRG00005001583 or PLD1 or PLD3 or PLD2

89. Phosphatidate Cytidylyltransferase, EC 2.7.7.41
   CTP + H+ + phosphatidate-LD-PI pool -> PPi + CDP-diacylglycerol-LD-PI pool  (mitochondria)
   Genes: CDS1 or CDS2

90. Diacylglycerol Phosphate Kinase (Homo Sapiens), EC 2.7.1.107
   1,2-diacylglycerol-LD-TAG pool + ATP <-> ADP + H+ + phosphatidate-LD-TAG pool  (nucleus)
   Genes: DGKI or DGKZ

91. Phosphatidylethanolamine N-Methyltransferase, EC 2.1.1.17
   PE-LD pool + 3 SAM -> 3 H+ + PC-LD pool + 3 SAH  (endoplasmic reticulum)
   Genes: PEMT
   Evidence: PMID 9989271

92. HMR_8525, EC 3.1.4.4
   H2O + PC-LD pool -> choline + H+ + phosphatidate-LD-PC pool  (endoplasmic reticulum)
   Genes: ENSCDRG00005001583 or PLD1 or PLD3 or PLD2

93. Phosphatidylserine Decarboxylase, EC 4.1.1.65
   H+ + PS-LD pool -> CO2 + PE-LD pool  (mitochondria)
   Genes: PISD
   Evidence: PMID 15052331, 9370338

94. Phosphatidylethanolamine N-Methyltransferase, EC 2.1.1.17
   PE-LD pool + 3 SAM -> 3 H+ + 3 SAH + PC-LD pool  (mitochondria)
   Genes: PEMT
   Evidence: PMID 9989271

95. Choline Phosphatase, EC 3.1.4.4
   H2O + PC-LD pool -> choline + H+ + phosphatidate-LD-PC pool  (mitochondria)
   Genes: PLD1
   Evidence: PMID 11481335, 8530346

96. Phosphatidylethanolamine N-Methyltransferase, EC 2.1.1.17
   SAM + Phosphatidyl-N-Methylethanolamine -> 2 H+ + SAH + Phosphatidyl-N-Dimethylethanolamine  (mitochondria)
   Genes: PEMT
   Evidence: PMID 12431977

97. Phosphatidylethanolamine N-Methyltransferase, EC 2.1.1.17
   SAM + Phosphatidyl-N-Dimethylethanolamine -> SAH + PC-LD pool  (mitochondria)
   Genes: PEMT
   Evidence: PMID 12431977

98. Phosphatidylethanolamine N-Methyltransferase, EC 2.1.1.17
   SAM + Phosphatidyl-N-Methylethanolamine -> 2 H+ + SAH + Phosphatidyl-N-Dimethylethanolamine  (endoplasmic reticulum)
   Genes: PEMT
   Evidence: PMID 12431977

99. Phosphatidylethanolamine N-Methyltransferase, EC 2.1.1.17
   SAM + Phosphatidyl-N-Dimethylethanolamine -> PC-LD pool + SAH  (endoplasmic reticulum)
   Genes: PEMT
   Evidence: PMID 12431977

100. Alcohol Dehydrogenase (NADP+), EC 1.1.1.2
   H+ + NADPH + 1-Acylglycerone 3-Phosphate -> NADP+ + Lysophosphatidic Acid  (cytosol)
   Genes: AKR1A1
   Evidence: PMID 7669785

101. Alcohol Dehydrogenase (NADP+), EC 1.1.1.2
   alkyl-glycerone-3-phosphate + H+ + NADPH -> NADP+ + 1-Alkyl-Sn-Glycerol 3-Phosphate  (cytosol)
   Genes: AKR1A1
   Evidence: PMID 3615425

102. Phospholipase D, EC 3.1.4.4
   H2O + PS-LD pool -> H+ + serine + phosphatidate-LD-PS pool  (Golgi apparatus)
   Genes: PLD1
   Evidence: PMID 11182251

103. Phospholipase D, EC 3.1.4.4
   H2O + PS-LD pool -> H+ + serine + phosphatidate-LD-PS pool  (endoplasmic reticulum)
   Genes: PLD1
   Evidence: PMID 11182251

104. Secretion of VLDL
   Very Low Density Lipoprotein [cytosol] -> Very Low Density Lipoprotein [extracellular]

105. Secretion of Chylomicron
   Chylomicron Lipoprotein [cytosol] -> Chylomicron Lipoprotein [extracellular]

Subsystem: Glycerophospholipid metabolism